EMBL GEMs Anaplasma phagocytophilum str HZ: 4 hydroxyphenylacetate catabolism
Organism: Anaplasma phagocytophilum str HZ
7 reactions and 1 gene.
The model file names no subsystems; reactions are grouped by the subsystem or pathway that their identifiers have in BiGG, VMH, KEGG or MetaCyc, so a group may be only a fragment of its pathway.

reaction | equation | compartment | EC | gene rule | PMID
4 hydroxyphenylacetate 3 monooxygenase FADH2 | FADH2 + O2 + 4-Hydroxyphenylacetate -> FAD + H2O + 3-4-Dihydroxyphenylacetate | cytosol | 1.14.14.9 | - | -
3 4 dihydroxyphenylacetate 2 3 dioxygenase | O2 + 3-4-Dihydroxyphenylacetate -> H+ + 2-Hydroxy-5-carboxymethylmuconate-Semialdehyde | cytosol | 1.13.11.15 | WP_021799145.1 | -
4 carboxy 2 hydroxymuconate 6 semialdehyde dehydrogenase | H2O + NAD+ + 2-Hydroxy-5-carboxymethylmuconate-Semialdehyde -> 2 H+ + NADH + 5-Carboxymethyl-2-hydroxymuconate | cytosol | 1.2.1.60 | - | -
5 carboxymethyl 2 hydroxymuconate delta isomerase | 5-Carboxymethyl-2-hydroxymuconate -> 5-Carboxy-2-oxohept-3-enedioate | cytosol | 5.3.3.10 | - | -
5 carboxy 2 oxohept 3 enedioate decarboxylation | H+ + 5-Carboxy-2-oxohept-3-enedioate -> CO2 + 2-Hydroxyhepta-2-4-dienedioate | cytosol | - | - | -
2hh24dd hydratase | H2O + 2-Hydroxyhepta-2-4-dienedioate -> 4-Hydroxy-2-ketopimelate | cytosol | - | - | -
4h2kpi Lyase | 4-Hydroxy-2-ketopimelate -> Pyruvate + Succinic semialdehyde | cytosol | 4.1.2.52 | - | -